A KEGG organism pathway
Organism: Candidatus Mycobacterium wuenschmannii (Prokaryotes > Bacteria > Actinomycetota > Mycobacterium)
Derived from the reference map by orthology, which does not show that the pathway is active here.

Reaction sequence 1:
(1) 5-Phospho-alpha-D-ribose 1-diphosphate + L-Glutamine => 5-Phosphoribosylamine. 5-Phosphoribosylamine + Diphosphate + L-Glutamate <=> L-Glutamine + 5-Phospho-alpha-D-ribose 1-diphosphate + H2O (R01072, EC 2.4.2.14). Catalysed by amidophosphoribosyltransferase: purF (PT015_14580).
(2) 5-Phosphoribosylamine => 5'-Phosphoribosylglycinamide. ATP + 5-Phosphoribosylamine + Glycine <=> ADP + Orthophosphate + 5'-Phosphoribosylglycinamide (R04144, EC 6.3.4.13). Catalysed by phosphoribosylamine---glycine ligase: purD (PT015_14880).
(3) 5'-Phosphoribosylglycinamide => 5'-Phosphoribosyl-N-formylglycinamide. 10-Formyltetrahydrofolate + 5'-Phosphoribosylglycinamide <=> Tetrahydrofolate + 5'-Phosphoribosyl-N-formylglycinamide (R04325, EC 2.1.2.2). Catalysed by phosphoribosylglycinamide formyltransferase 1: purN (PT015_12835). Alternatively: Formate + ATP + 5'-Phosphoribosylglycinamide <=> ADP + Orthophosphate + 5'-Phosphoribosyl-N-formylglycinamide (R06974, EC 6.3.1.21). Catalysed by phosphoribosylglycinamide formyltransferase 2: purT (PT015_16990), purT (PT015_20335).
(4) 5'-Phosphoribosyl-N-formylglycinamide => 2-(Formamido)-N1-(5'-phosphoribosyl)acetamidine. ATP + 5'-Phosphoribosyl-N-formylglycinamide + L-Glutamine + H2O <=> ADP + Orthophosphate + 2-(Formamido)-N1-(5'-phosphoribosyl)acetamidine + L-Glutamate (R04463, EC 6.3.5.3). Catalysed by phosphoribosylformylglycinamidine synthase subunit PurS: purS (PT015_14695), purS (PT015_14775); phosphoribosylformylglycinamidine synthase subunit PurQ / glutaminase: purQ (PT015_14770); phosphoribosylformylglycinamidine synthase subunit PurL: purL (PT015_14595).
(5) 2-(Formamido)-N1-(5'-phosphoribosyl)acetamidine => Aminoimidazole ribotide. ATP + 2-(Formamido)-N1-(5'-phosphoribosyl)acetamidine <=> ADP + Orthophosphate + Aminoimidazole ribotide (R04208, EC 6.3.3.1). Catalysed by phosphoribosylformylglycinamidine cyclo-ligase: purM (PT015_14575).
(6) Aminoimidazole ribotide => 5-Carboxyamino-1-(5-phospho-D-ribosyl)imidazole. ATP + Aminoimidazole ribotide + HCO3- <=> ADP + Orthophosphate + 5-Carboxyamino-1-(5-phospho-D-ribosyl)imidazole (R07404, EC 6.3.4.18). Catalysed by 5-(carboxyamino)imidazole ribonucleotide synthase: PT015_23705.
(7) 5-Carboxyamino-1-(5-phospho-D-ribosyl)imidazole <=> 1-(5-Phospho-D-ribosyl)-5-amino-4-imidazolecarboxylate (R07405, EC 5.4.99.18). Catalysed by 5-(carboxyamino)imidazole ribonucleotide mutase: purE (PT015_23710).
(8) 1-(5-Phospho-D-ribosyl)-5-amino-4-imidazolecarboxylate <=> 1-(5'-Phosphoribosyl)-5-amino-4-(N-succinocarboxamide)-imidazole. ATP + 1-(5-Phospho-D-ribosyl)-5-amino-4-imidazolecarboxylate + L-Aspartate <=> ADP + Orthophosphate + 1-(5'-Phosphoribosyl)-5-amino-4-(N-succinocarboxamide)-imidazole (R04591, EC 6.3.2.6). Catalysed by phosphoribosylaminoimidazole-succinocarboxamide synthase: PT015_14815.
(9) 1-(5'-Phosphoribosyl)-5-amino-4-(N-succinocarboxamide)-imidazole <=> 1-(5'-Phosphoribosyl)-5-amino-4-imidazolecarboxamide. 1-(5'-Phosphoribosyl)-5-amino-4-(N-succinocarboxamide)-imidazole <=> Fumarate + 1-(5'-Phosphoribosyl)-5-amino-4-imidazolecarboxamide (R04559, EC 4.3.2.2). Catalysed by adenylosuccinate lyase: purB (PT015_14830).
(10) 1-(5'-Phosphoribosyl)-5-amino-4-imidazolecarboxamide => 1-(5'-Phosphoribosyl)-5-formamido-4-imidazolecarboxamide. 10-Formyltetrahydrofolate + 1-(5'-Phosphoribosyl)-5-amino-4-imidazolecarboxamide <=> Tetrahydrofolate + 1-(5'-Phosphoribosyl)-5-formamido-4-imidazolecarboxamide (R04560, EC 2.1.2.3). Catalysed by phosphoribosylaminoimidazolecarboxamide formyltransferase / IMP cyclohydrolase: purH (PT015_12830), PT015_13445.
(11) 1-(5'-Phosphoribosyl)-5-formamido-4-imidazolecarboxamide <=> IMP. IMP + H2O <=> 1-(5'-Phosphoribosyl)-5-formamido-4-imidazolecarboxamide (R01127, EC 3.5.4.10). Catalysed by phosphoribosylaminoimidazolecarboxamide formyltransferase / IMP cyclohydrolase: purH, PT015_13445.

Reaction sequence 2:
(1) IMP => Xanthosine 5'-phosphate. IMP + NAD+ + H2O <=> Xanthosine 5'-phosphate + NADH + H+ (R01130, EC 1.1.1.205). Catalysed by IMP dehydrogenase: guaB (PT015_23040), PT015_23045.
(2) Xanthosine 5'-phosphate => GMP. ATP + Xanthosine 5'-phosphate + Ammonia <=> AMP + Diphosphate + GMP (R01230, EC 6.3.5.2). Catalysed by GMP synthase (glutamine-hydrolysing): guaA (PT015_23075). Alternatively: ATP + Xanthosine 5'-phosphate + L-Glutamine + H2O <=> AMP + Diphosphate + GMP + L-Glutamate (R01231, EC 6.3.5.2). Catalysed by GMP synthase (glutamine-hydrolysing): guaA.
(3) GMP <=> GDP. ATP + GMP <=> ADP + GDP (R00332, EC 2.7.4.8). Catalysed by guanylate kinase: gmk (PT015_03665).
(4) GDP <=> GTP. ATP + GDP <=> ADP + GTP (R00330, EC 2.7.4.6). Catalysed by nucleoside-diphosphate kinase: ndk (PT015_08640).

Reaction sequence 3:
(1) IMP => N6-(1,2-Dicarboxyethyl)-AMP. GTP + IMP + L-Aspartate <=> GDP + Orthophosphate + N6-(1,2-Dicarboxyethyl)-AMP (R01135, EC 6.3.4.4). Catalysed by adenylosuccinate synthase: PT015_20325.
(2) N6-(1,2-Dicarboxyethyl)-AMP => AMP. N6-(1,2-Dicarboxyethyl)-AMP <=> Fumarate + AMP (R01083, EC 4.3.2.2). Catalysed by adenylosuccinate lyase: purB.
(3) AMP <=> ADP. ATP + AMP <=> 2 ADP (R00127, EC 2.7.4.3). Catalysed by adenylate kinase: PT015_22595.
(4) ADP <=> ATP. ATP + NDP <=> ADP + Nucleoside triphosphate (R00331, EC 2.7.4.6). Catalysed by nucleoside-diphosphate kinase: ndk.

Reaction sequence 4:
(1) ADP => dADP. dADP + Thioredoxin disulfide + H2O <=> Thioredoxin + ADP (R02017, EC 1.17.4.1). Catalysed by ribonucleoside-diphosphate reductase alpha chain: nrdE (PT015_00925); ribonucleoside-diphosphate reductase beta chain: nrdF (PT015_00960), PT015_19555.
(2) dADP <=> dATP. ATP + dADP <=> ADP + dATP (R01137, EC 2.7.4.6). Catalysed by nucleoside-diphosphate kinase: ndk.
(3) New starting compound: GDP => dGDP. dGDP + Thioredoxin disulfide + H2O <=> GDP + Thioredoxin (R02019, EC 1.17.4.1). Catalysed by ribonucleoside-diphosphate reductase alpha chain: nrdE; ribonucleoside-diphosphate reductase beta chain: nrdF, PT015_19555.
(4) dGDP <=> dGTP. ATP + dGDP <=> ADP + dGTP (R01857, EC 2.7.4.6). Catalysed by nucleoside-diphosphate kinase: ndk.
(5) New starting compound: CDP => dCDP. dCDP + Thioredoxin disulfide + H2O <=> Thioredoxin + CDP (R02024, EC 1.17.4.1). Catalysed by ribonucleoside-diphosphate reductase alpha chain: nrdE; ribonucleoside-diphosphate reductase beta chain: nrdF, PT015_19555.
(6) dCDP => dCTP. ATP + dCDP <=> ADP + dCTP (R02326, EC 2.7.4.6). Catalysed by nucleoside-diphosphate kinase: ndk.
(7) New starting compound: UDP => dUDP. dUDP + Thioredoxin disulfide + H2O <=> Thioredoxin + UDP (R02018, EC 1.17.4.1). Catalysed by ribonucleoside-diphosphate reductase alpha chain: nrdE; ribonucleoside-diphosphate reductase beta chain: nrdF, PT015_19555.
(8) dUDP => dUTP. ATP + dUDP <=> ADP + dUTP (R02331, EC 2.7.4.6). Catalysed by nucleoside-diphosphate kinase: ndk.

Further reactions:
* Adenosine => Inosine. Adenosine + H2O <=> Inosine + Ammonia (R01560, EC 3.5.4.4). Catalysed by adenosine deaminase: PT015_23495; purine-nucleoside/S-methyl-5'-thioadenosine phosphorylase / adenosine deaminase: pgeF (PT015_06900).
* Inosine <=> Hypoxanthine. Inosine + Orthophosphate <=> Hypoxanthine + alpha-D-Ribose 1-phosphate (R01863, EC 2.4.2.1). Catalysed by purine-nucleoside phosphorylase: PT015_23545; purine-nucleoside/S-methyl-5'-thioadenosine phosphorylase / adenosine deaminase: pgeF.
* Guanosine <=> Guanine. Guanosine + Orthophosphate <=> Guanine + alpha-D-Ribose 1-phosphate (R02147, EC 2.4.2.1). Catalysed by purine-nucleoside phosphorylase: PT015_23545; purine-nucleoside/S-methyl-5'-thioadenosine phosphorylase / adenosine deaminase: pgeF.
* D-Ribose 5-phosphate => 5-Phospho-alpha-D-ribose 1-diphosphate. ATP + D-Ribose 5-phosphate <=> AMP + 5-Phospho-alpha-D-ribose 1-diphosphate (R01049, EC 2.7.6.1). Catalysed by ribose-phosphate pyrophosphokinase: PT015_12345, PT015_24355.
* 1-(5'-Phosphoribosyl)-5-amino-4-imidazolecarboxamide <=> 5-Amino-4-imidazolecarboxyamide. 1-(5'-Phosphoribosyl)-5-amino-4-imidazolecarboxamide + Diphosphate <=> 5-Amino-4-imidazolecarboxyamide + 5-Phospho-alpha-D-ribose 1-diphosphate (R04378, EC 2.4.2.7). Catalysed by adenine phosphoribosyltransferase: PT015_03255.
* Hypoxanthine => IMP. IMP + Diphosphate <=> Hypoxanthine + 5-Phospho-alpha-D-ribose 1-diphosphate (R01132, EC 2.4.2.8). Catalysed by hypoxanthine phosphoribosyltransferase: hpt (PT015_15870).
* Adenine <=> Deoxyadenosine. Deoxyadenosine + Orthophosphate <=> Adenine + 2-Deoxy-D-ribose 1-phosphate (R02557, EC 2.4.2.1). Catalysed by purine-nucleoside phosphorylase: PT015_23545.
* dAMP <=> dADP. ATP + dAMP <=> ADP + dADP (R01547, EC 2.7.4.3). Catalysed by adenylate kinase: PT015_22595.
* Deoxyadenosine => Deoxyinosine. Deoxyadenosine + H2O <=> Deoxyinosine + Ammonia (R02556, EC 3.5.4.4). Catalysed by adenosine deaminase: PT015_23495.
* Deoxyinosine <=> Hypoxanthine. Deoxyinosine + Orthophosphate <=> Hypoxanthine + 2-Deoxy-D-ribose 1-phosphate (R02748, EC 2.4.2.1). Catalysed by purine-nucleoside phosphorylase: PT015_23545.
* AMP <=> Adenine. AMP + Diphosphate <=> Adenine + 5-Phospho-alpha-D-ribose 1-diphosphate (R00190, EC 2.4.2.7). Catalysed by adenine phosphoribosyltransferase: PT015_03255.
* Inosine => Hypoxanthine. Inosine + H2O <=> Hypoxanthine + D-Ribose (R01770, EC 3.2.2.1). Catalysed by purine nucleosidase: PT015_23130.
* Adenosine <=> AMP. ATP + Adenosine <=> ADP + AMP (R00185, EC 2.7.1.20). Catalysed by adenosine kinase: PT015_07155.
* Adenosine => Adenine. Adenosine + H2O <=> Adenine + D-Ribose (R01245, EC 3.2.2.1). Catalysed by purine nucleosidase: PT015_23130.
* Adenosine <=> Adenine. Adenosine + Orthophosphate <=> Adenine + alpha-D-Ribose 1-phosphate (R01561, EC 2.4.2.1). Catalysed by purine-nucleoside phosphorylase: PT015_23545; purine-nucleoside/S-methyl-5'-thioadenosine phosphorylase / adenosine deaminase: pgeF.
* Xanthine => Xanthosine 5'-phosphate. Xanthosine 5'-phosphate + Diphosphate <=> Xanthine + 5-Phospho-alpha-D-ribose 1-diphosphate (R02142, EC 2.4.2.8). Catalysed by hypoxanthine phosphoribosyltransferase: hpt.
* Xanthosine => Xanthine. Xanthosine + H2O <=> Xanthine + D-Ribose (R02143, EC 3.2.2.1). Catalysed by purine nucleosidase: PT015_23130.
* Xanthosine <=> Xanthine. Xanthosine + Orthophosphate <=> Xanthine + alpha-D-Ribose 1-phosphate (R02297, EC 2.4.2.1). Catalysed by purine-nucleoside phosphorylase: PT015_23545.
* ADP => P1,P4-Bis(5'-adenosyl)tetraphosphate. ADP + ATP <=> Orthophosphate + P1,P4-Bis(5'-adenosyl)tetraphosphate (R00126, EC 2.7.7.53). Catalysed by ATP adenylyltransferase: PT015_03045.
* ATP => AMP. ATP + H2O <=> AMP + Diphosphate (R00087, EC 3.6.1.9). Catalysed by nucleoside triphosphate diphosphatase: PT015_12130.
* ATP => 3',5'-Cyclic AMP. ATP <=> 3',5'-Cyclic AMP + Diphosphate (R00089, EC 4.6.1.1). Catalysed by adenylate cyclase: PT015_04770, PT015_09520, PT015_10515, PT015_15950, PT015_22945.
* GMP => IMP. IMP + Ammonia + NADP+ <=> GMP + NADPH + H+ (R01134, EC 1.7.1.7). Catalysed by GMP reductase: PT015_05725.
* Guanosine => Guanine. Guanosine + H2O <=> Guanine + D-Ribose (R01677, EC 3.2.2.1). Catalysed by purine nucleosidase: PT015_23130.
* Guanine => GMP. GMP + Diphosphate <=> Guanine + 5-Phospho-alpha-D-ribose 1-diphosphate (R01229, EC 2.4.2.8). Catalysed by hypoxanthine phosphoribosyltransferase: hpt.
* dGTP => dGMP. dGTP + H2O <=> dGMP + Diphosphate (R01855, EC 3.6.1.-). Catalysed by XTP/dITP diphosphohydrolase: rdgB (PT015_09595).
* dGMP <=> dGDP. ATP + dGMP <=> ADP + dGDP (R02090, EC 2.7.4.8). Catalysed by guanylate kinase: gmk.
* N6-Succino-2-amino-2'-deoxyadenylate => dZMP. N6-Succino-2-amino-2'-deoxyadenylate <=> dZMP + Fumarate (R12851, EC 4.3.2.2). Catalysed by adenylosuccinate lyase: purB.
* dZMP => dZDP. dZMP + ATP <=> dZDP + ADP (R12852, EC 2.7.4.8). Catalysed by guanylate kinase: gmk.
* dZDP => dZTP. dZDP + ATP <=> dZTP + ADP (R12853, EC 2.7.4.6). Catalysed by nucleoside-diphosphate kinase: ndk.
* Deoxyguanosine <=> Guanine. Deoxyguanosine + Orthophosphate <=> Guanine + 2-Deoxy-D-ribose 1-phosphate (R01969, EC 2.4.2.1). Catalysed by purine-nucleoside phosphorylase: PT015_23545.
* dGTP => Deoxyguanosine. dGTP + H2O <=> Deoxyguanosine + Triphosphate (R01856, EC 3.1.5.1). Catalysed by dGTPase: PT015_07950.
* GTP => GMP. GTP + H2O <=> GMP + Diphosphate (R00426, EC 3.6.1.9). Catalysed by nucleoside triphosphate diphosphatase: PT015_12130.
* GTP => Guanosine 3'-diphosphate 5'-triphosphate. ATP + GTP <=> AMP + Guanosine 3'-diphosphate 5'-triphosphate (R00429, EC 2.7.6.5). Catalysed by GTP diphosphokinase / guanosine-3',5'-bis(diphosphate) 3'-diphosphatase: PT015_03260.
* Guanosine 3'-diphosphate 5'-triphosphate <=> Guanosine 3',5'-bis(diphosphate). Guanosine 3'-diphosphate 5'-triphosphate + H2O <=> Guanosine 3',5'-bis(diphosphate) + Orthophosphate (R03409, EC 3.6.1.11, 3.6.1.40). Catalysed by exopolyphosphatase / guanosine-5'-triphosphate,3'-diphosphate pyrophosphatase: PT015_12105, PT015_21125.
* Guanosine 3',5'-bis(diphosphate) <=> GDP. Guanosine 3',5'-bis(diphosphate) + H2O <=> GDP + Diphosphate (R00336, EC 3.1.7.2). Catalysed by GTP diphosphokinase / guanosine-3',5'-bis(diphosphate) 3'-diphosphatase: PT015_03260.
* GTP => 3',5'-Cyclic GMP. GTP <=> 3',5'-Cyclic GMP + Diphosphate (R00434, EC 4.6.1.1). Catalysed by adenylate cyclase: PT015_04770, PT015_09520, PT015_10515, PT015_15950, PT015_22945.
* IDP <=> ITP. ATP + IDP <=> ADP + ITP (R00722, EC 2.7.4.6). Catalysed by nucleoside-diphosphate kinase: ndk.
* ITP => IMP. ITP + H2O <=> IMP + Diphosphate (R00720, EC 3.6.1.66). Catalysed by XTP/dITP diphosphohydrolase: rdgB; nucleoside triphosphate diphosphatase: PT015_12130.
* alpha-D-Ribose 1-phosphate <=> D-Ribose 5-phosphate (R01057, EC 5.4.2.2). Catalysed by phosphoglucomutase: pgm (PT015_00590).
* XTP => Xanthosine 5'-phosphate. XTP + H2O <=> Xanthosine 5'-phosphate + Diphosphate (R02720, EC 3.6.1.66). Catalysed by XTP/dITP diphosphohydrolase: rdgB.
* dIDP <=> dITP. ATP + dIDP <=> ADP + dITP (R03530, EC 2.7.4.6). Catalysed by nucleoside-diphosphate kinase: ndk.
* dITP => 2'-Deoxyinosine 5'-phosphate. dITP + H2O <=> 2'-Deoxyinosine 5'-phosphate + Diphosphate (R03531, EC 3.6.1.66). Catalysed by XTP/dITP diphosphohydrolase: rdgB.
* Sulfate => Adenylyl sulfate. ATP + Sulfate <=> Diphosphate + Adenylyl sulfate (R00529, EC 2.7.7.4). Catalysed by bifunctional enzyme CysN/CysC: cysC (PT015_10420), cysC (PT015_11190); sulfate adenylyltransferase subunit 2: cysD (PT015_10425), cysD (PT015_11185).
* Adenylyl sulfate => 3'-Phosphoadenylyl sulfate. ATP + Adenylyl sulfate <=> ADP + 3'-Phosphoadenylyl sulfate (R00509, EC 2.7.1.25). Catalysed by bifunctional enzyme CysN/CysC: cysC.
* Adenylyl sulfate => P1,P4-Bis(5'-adenosyl)tetraphosphate. Adenylyl sulfate + ATP <=> Sulfate + P1,P4-Bis(5'-adenosyl)tetraphosphate (R01618, EC 2.7.7.53). Catalysed by ATP adenylyltransferase: PT015_03045.

This pathway is Purine metabolism - Candidatus Mycobacterium wuenschmannii.
KEGG pathway mwu00230
Class: Metabolism > Nucleotide metabolism

Modules complete in this genome:
* De novo purine biosynthesis, PRPP + glutamine => IMP (M00048)
* Adenine ribonucleotide biosynthesis, IMP => ADP,ATP (M00049)
* Guanine ribonucleotide biosynthesis, IMP => GDP,GTP (M00050)
* Deoxyribonucleotide biosynthesis, ADP/GDP/CDP/UDP => dATP/dGTP/dCTP/dUTP (M00053)
* PRPP biosynthesis, ribose-5P => PRPP (M00005)
